Pathway: Ubiquinone and other terpenoid-quinone biosynthesis - Oceanimonas sp. GK1
KEGG pathway oce00130
Organism: Oceanimonas sp. GK1 (Prokaryotes > Bacteria > other Gammaproteobacteria > Oceanimonas)
Projected from a reference pathway through KEGG orthologs, so not all of it need apply to this organism.
Class: Metabolism > Metabolism of cofactors and vitamins

Ubiquinone (UQ), also called coenzyme Q, and plastoquinone (PQ) are electron carriers in oxidative phosphorylation and photosynthesis, respectively. The quinoid nucleus of ubiquinone is derived from the shikimate pathway; 4-hydroxybenzoate is directly formed from chorismate in bacteria, while it can be formed from either chorismate or tyrosine in yeast. The following biosynthesis of terpenoid moiety involves reactions of prenylation, decarboxylation, and three hydroxylations alternating with three methylations. The order of these reactions are somewhat different between bacteria and yeast. Phylloquinone (vitamin K1), menaquinone (vitamin K2), and tocopherol (vitamin E) are fat-soluble vitamins. Phylloquinone is a compound present in all photosynthetic plants serving as a cofactor for photosystem I-mediated electron transport. Menaquinone is an obligatory component of the electron-transfer pathway in bacteria.

Ubiquinone biosynthesis, prokaryotes, chorismate (+ polyprenyl-PP) => ubiquinol (module M00117, complete in this genome):
Step 1: Chorismate <=> 4-Hydroxybenzoate. 4-Hydroxybenzoate + Pyruvate <=> Chorismate (R01302, EC 4.1.3.40). Catalysed by chorismate lyase: GU3_03300.
Step 2: 4-Hydroxybenzoate + all-trans-Polyprenyl diphosphate => 4-Hydroxy-3-polyprenylbenzoate. all-trans-Polyprenyl diphosphate + 4-Hydroxybenzoate <=> 4-Hydroxy-3-polyprenylbenzoate + Diphosphate (R05000, EC 2.5.1.39). Catalysed by 4-hydroxybenzoate polyprenyltransferase: ubiA (GU3_03305).
Step 3: 4-Hydroxy-3-polyprenylbenzoate => 2-Polyprenylphenol. 2-Polyprenylphenol + CO2 <=> 4-Hydroxy-3-polyprenylbenzoate (R04985, EC 4.1.1.98). Catalysed by 4-hydroxy-3-polyprenylbenzoate decarboxylase: GU3_00740; flavin prenyltransferase: GU3_03765.
Step 4: 2-Polyprenylphenol => 2-Polyprenyl-6-hydroxyphenol. 2-Polyprenylphenol + NADPH + H+ + Oxygen <=> 2-Polyprenyl-6-hydroxyphenol + NADP+ + H2O (R08768, EC 1.14.13.240). Catalysed by 2-polyprenylphenol 6-hydroxylase: GU3_07445.
Step 5: 2-Polyprenyl-6-hydroxyphenol => 2-Polyprenyl-6-methoxyphenol. 2-Polyprenyl-6-hydroxyphenol + S-Adenosyl-L-methionine <=> 2-Polyprenyl-6-methoxyphenol + S-Adenosyl-L-homocysteine (R08769, EC 2.1.1.222). Catalysed by 2-polyprenyl-6-hydroxyphenyl methylase / 3-demethylubiquinone-9 3-methyltransferase: GU3_11295.
Step 6: 2-Polyprenyl-6-methoxyphenol => 2-Methoxy-6-all-trans-polyprenyl-1,4-benzoquinol. 2-Polyprenyl-6-methoxyphenol + Oxygen <=> 2-Methoxy-6-all-trans-polyprenyl-1,4-benzoquinol + H2O (R12658, EC 1.14.13.-). Catalysed by 2-octaprenyl-6-methoxyphenol hydroxylase: GU3_07440.
Step 7: 2-Methoxy-6-all-trans-polyprenyl-1,4-benzoquinol => 5-Methoxy-2-methyl-3-(all-trans-polyprenyl)benzene-1,4-diol. S-Adenosyl-L-methionine + 2-Methoxy-6-all-trans-polyprenyl-1,4-benzoquinol <=> S-Adenosyl-L-homocysteine + 5-Methoxy-2-methyl-3-(all-trans-polyprenyl)benzene-1,4-diol (R09737, EC 2.1.1.201). Catalysed by demethylmenaquinone methyltransferase / 2-methoxy-6-polyprenyl-1,4-benzoquinol methylase: GU3_00810.
Step 8: 5-Methoxy-2-methyl-3-(all-trans-polyprenyl)benzene-1,4-diol => 3-Demethylubiquinol. 5-Methoxy-2-methyl-3-(all-trans-polyprenyl)benzene-1,4-diol + Reduced acceptor + Oxygen <=> 3-Demethylubiquinol + Acceptor + H2O (R12067, EC 1.14.99.60). Catalysed by 3-demethoxyubiquinol 3-hydroxylase: GU3_06225.
Step 9: 3-Demethylubiquinol => Ubiquinol. S-Adenosyl-L-methionine + 3-Demethylubiquinol <=> S-Adenosyl-L-homocysteine + Ubiquinol (R12657, EC 2.1.1.64). Catalysed by 2-polyprenyl-6-hydroxyphenyl methylase / 3-demethylubiquinone-9 3-methyltransferase: GU3_11295.

Further reactions:
* (1R,6R)-6-Hydroxy-2-succinylcyclohexa-2,4-diene-1-carboxylate => 2-Succinylbenzoate. 2-Succinylbenzoate + H2O <=> (1R,6R)-6-Hydroxy-2-succinylcyclohexa-2,4-diene-1-carboxylate (R04031, EC 4.2.1.113). Catalysed by o-succinylbenzoate synthase: GU3_01695.
* 1,4-Dihydroxy-2-naphthoyl-CoA => 1,4-Dihydroxy-2-naphthoate. 1,4-Dihydroxy-2-naphthoyl-CoA + H2O <=> 1,4-Dihydroxy-2-naphthoate + CoA (R07262, EC 3.1.2.28). Catalysed by 1,4-dihydroxy-2-naphthoyl-CoA hydrolase: GU3_06730.
* 1,4-Dihydroxy-2-naphthoate + all-trans-Polyprenyl diphosphate => Demethylmenaquinol. all-trans-Polyprenyl diphosphate + 1,4-Dihydroxy-2-naphthoate <=> Demethylmenaquinol + Diphosphate + CO2 (R10757, EC 2.5.1.74). Catalysed by 1,4-dihydroxy-2-naphthoate polyprenyltransferase: GU3_01690.
* Demethylmenaquinol => Menaquinol. Demethylmenaquinol + S-Adenosyl-L-methionine <=> Menaquinol + S-Adenosyl-L-homocysteine (R09736, EC 2.1.1.163). Catalysed by demethylmenaquinone methyltransferase / 2-methoxy-6-polyprenyl-1,4-benzoquinol methylase: GU3_00810.
* Phylloquinone => Phylloquinol. Phylloquinone + NADH + H+ <=> Phylloquinol + NAD+ (R03816, EC 1.6.5.2). Catalysed by NAD(P)H dehydrogenase (quinone): GU3_14475.
* Links 2-Polyprenyl-3-methyl-6-methoxy-1,4-benzoquinone and 2-Polyprenyl-3-methyl-5-hydroxy-6-methoxy-1,4-benzoquinone. 2-Polyprenyl-3-methyl-6-methoxy-1,4-benzoquinone + Reduced acceptor + Oxygen <=> 2-Polyprenyl-3-methyl-5-hydroxy-6-methoxy-1,4-benzoquinone + Acceptor + H2O (R08775, EC 1.14.13.-). Catalysed by 3-demethoxyubiquinol 3-hydroxylase: GU3_06225.
* Menaquinone => Menaquinol. Menaquinone + H+ + NADH <=> Menaquinol + NAD+ (R02964, EC 1.6.5.2). Catalysed by NAD(P)H dehydrogenase (quinone): GU3_14475.
* 3-(4-Hydroxyphenyl)pyruvate => Homogentisate. 3-(4-Hydroxyphenyl)pyruvate + Oxygen <=> Homogentisate + CO2 (R02521, EC 1.13.11.27). Catalysed by 4-hydroxyphenylpyruvate dioxygenase: GU3_14580.
* 2-Polyprenyl-6-methoxyphenol + Oxygen <=> 2-Polyprenyl-6-methoxy-1,4-benzoquinone + H2O (R08773, EC 1.14.13.-). Catalysed by 2-octaprenyl-6-methoxyphenol hydroxylase: GU3_07440.
* 2-Polyprenyl-6-methoxy-1,4-benzoquinone + S-Adenosyl-L-methionine <=> 2-Polyprenyl-3-methyl-6-methoxy-1,4-benzoquinone + S-Adenosyl-L-homocysteine (R08774). Catalysed by demethylmenaquinone methyltransferase / 2-methoxy-6-polyprenyl-1,4-benzoquinol methylase: GU3_00810.

Compounds on the reference map, across all species:
L-Tyrosine; 4-Hydroxybenzoate; p-Coumaroyl-CoA; Chorismate; Geranyl diphosphate; Geranylgeranyl diphosphate; Ubiquinone; trans-Cinnamate; Homogentisate; 4-Coumarate; Menaquinone; Isochorismate; 3-(4-Hydroxyphenyl)pyruvate; all-trans-Hexaprenyl diphosphate; Ubiquinone-9; Phylloquinone; alpha-Tocopherol; gamma-Tocopherol; 2-Succinylbenzoate; 4-Hydroxybenzoyl-CoA; 2-Succinylbenzoyl-CoA; Phylloquinol; 1,4-Dihydroxy-2-naphthoate; 3-(4-Hydroxyphenyl)lactate; 3-Nonaprenyl-4-hydroxybenzoate; 4-(beta-D-Glucosyloxy)benzoate; all-trans-Nonaprenyl diphosphate; all-trans-Octaprenyl diphosphate; 3-Hexaprenyl-4,5-dihydroxybenzoate; 3-Hexaprenyl-4-hydroxy-5-methoxybenzoate; Phytyl diphosphate; 2-Hexaprenyl-6-methoxyphenol; 2-Hexaprenyl-6-methoxy-1,4-benzoquinone; 2-Hexaprenyl-3-methyl-6-methoxy-1,4-benzoquinone; 2-Hexaprenyl-3-methyl-5-hydroxy-6-methoxy-1,4-benzoquinone; 2-Polyprenylphenol; 3-Octaprenyl-4-hydroxybenzoate; 2-Octaprenylphenol; 2-Octaprenyl-6-hydroxyphenol; 2-Octaprenyl-6-methoxyphenol; 2-Octaprenyl-6-methoxy-1,4-benzoquinone; 2-Octaprenyl-3-methyl-6-methoxy-1,4-benzoquinone; 2-Octaprenyl-3-methyl-5-hydroxy-6-methoxy-1,4-benzoquinone; (1R,6R)-6-Hydroxy-2-succinylcyclohexa-2,4-diene-1-carboxylate; 2-Demethylmenaquinone; Menaquinol; all-trans-Polyprenyl diphosphate; 4-Hydroxy-3-polyprenylbenzoate; Vitamin K1 epoxide; Spirodilactone; Geranylhydroquinone; 2-Phytyl-1,4-naphthoquinone; 3-Hexaprenyl-4-hydroxybenzoate; delta-Tocopherol; beta-Tocopherol; alpha-Tocotrienol; beta-Tocotrienol; gamma-Tocotrienol; delta-Tocotrienol; 1,4-Dihydroxy-2-naphthoyl-CoA; 2-Methyl-6-phytylquinol; 2,3-Dimethyl-5-phytylquinol; 2-Succinyl-5-enolpyruvyl-6-hydroxy-3-cyclohexene-1-carboxylate; Plastoquinol-9; Futalosine; Dehypoxanthine futalosine; Cyclic dehypoxanthine futalosine; 1,4-Dihydroxy-6-naphthoate; Shikonin; all-trans-Decaprenyl diphosphate; 2-Polyprenyl-6-hydroxyphenol; 2-Polyprenyl-6-methoxyphenol; 3,4-Dihydroxy-5-polyprenylbenzoate; 3-Methoxy-4-hydroxy-5-polyprenylbenzoate; 2-Polyprenyl-6-methoxy-1,4-benzoquinone; 2-Polyprenyl-3-methyl-6-methoxy-1,4-benzoquinone; 2-Polyprenyl-3-methyl-5-hydroxy-6-methoxy-1,4-benzoquinone; Ubiquinone-6; Ubiquinone-8; 2-Methyl-6-solanyl-1,4-benzoquinol; Geranyl-hydroxybenzoate; 3''-Hydroxy-geranylhydroquinone; Deoxyshikonin; Dihydroechinofuran; Dihydroshikonofuran; 2,3-Epoxymenaquinone; 6-Geranylgeranyl-2-methylbenzene-1,4-diol; 6-Geranylgeranyl-2,3-dimethylbenzene-1,4-diol; 3-[(1-Carboxyvinyl)oxy]benzoate; 6-Amino-6-deoxyfutalosine

Modules complete in this genome:
* Ubiquinone biosynthesis, prokaryotes, chorismate (+ polyprenyl-PP) => ubiquinol (M00117)
